DUMP biosynthesis in Haloarcula quadrata

Class: Pyrimidine metabolism. Proteins placed by automatic annotation (unreviewed entries).

Sub-pathway: dUMP from dCTP (dUTP route)
Step 1 of 2: dCTP deaminase (EC 3.5.4.13). Genes: dcd (BDK61_2913, A0A495R872)
  dCTP + H2O + H(+) = dUTP + NH4(+) [RHEA:22680]
